Cell wall organisation > cutin and suberin > cuticular lipid formation > alkane-forming pathway > CER1-CER3 alkane-forming complex > electron supply module
Punica granatum, MapMan bin assignment (PLAZA 5.0)

Identifier: 21.9.1.7.1.3
Parent bin: Cell wall organisation > cutin and suberin > cuticular lipid formation > alkane-forming pathway > CER1-CER3 alkane-forming complex
Child terms with annotated genes: Cell wall organisation > cutin and suberin > cuticular lipid formation > alkane-forming pathway > CER1-CER3 alkane-forming complex > electron supply module > NADH:cytochrome-b5 reductase (CBR) (3); Cell wall organisation > cutin and suberin > cuticular lipid formation > alkane-forming pathway > CER1-CER3 alkane-forming complex > electron supply module > electron shuttle hemoprotein (Cyt-b5) (7)

Cell wall organisation > cutin and suberin > cuticular lipid formation > alkane-forming pathway > CER1-CER3 alkane-forming complex > electron supply module > NADH:cytochrome-b5 reductase (CBR) (3):
- PGR102G3364
- PGR142G1426
- PGR142G2734

Cell wall organisation > cutin and suberin > cuticular lipid formation > alkane-forming pathway > CER1-CER3 alkane-forming complex > electron supply module > electron shuttle hemoprotein (Cyt-b5) (7):
- PGR044G2515
- PGR083G1625
- PGR102G1858
- PGR083G2500
- PGR042G2166
- PGR142G4162
- PGR042G2120
